A KEGG organism pathway
Organism: Saccharomyces paradoxus (Eukaryotes > Fungi > Ascomycetes > Saccharomycetes)
The steps and any description are KEGG's general ones. This genome's genes are matched to them by orthology.

## Reaction sequence 1 (genes listed for only part of it)
1) L-Aspartate => Iminoaspartate. Reaction R00481 or R07410 or R07407. No gene is listed for this step.
2) Iminoaspartate => Quinolinate. Reaction R04292. No gene is listed for this step.
3) Quinolinate => Nicotinate D-ribonucleotide. Nicotinate D-ribonucleotide + Diphosphate + CO2 <=> Quinolinate + 5-Phospho-alpha-D-ribose 1-diphosphate (R03348, EC 2.4.2.19). Catalysed by nicotinate-nucleotide pyrophosphorylase (carboxylating): SPAR_F01080.
4) Nicotinate D-ribonucleotide <=> Deamino-NAD+. ATP + Nicotinate D-ribonucleotide <=> Diphosphate + Deamino-NAD+ (R03005, EC 2.7.7.1, 2.7.7.18). Catalysed by nicotinamide mononucleotide adenylyltransferase: SPAR_G02420, SPAR_L03450; nicotinamide-nucleotide adenylyltransferase: SPAR_C00220.
5) Deamino-NAD+ => NAD+. ATP + Deamino-NAD+ + L-Glutamine + H2O <=> AMP + Diphosphate + NAD+ + L-Glutamate (R00257, EC 6.3.5.1). Catalysed by NAD+ synthase (glutamine-hydrolysing): SPAR_H01160.

## Further reactions
* Succinate semialdehyde => Succinate. Succinate semialdehyde + NAD+ + H2O <=> Succinate + NADH + H+ (R00713, EC 1.2.1.16). Catalysed by succinate-semialdehyde dehydrogenase / glutarate-semialdehyde dehydrogenase: SPAR_B01100.
* Succinate semialdehyde => Succinate. Succinate semialdehyde + NADP+ + H2O <=> Succinate + NADPH + H+ (R00714, EC 1.2.1.16, 1.2.1.79). Catalysed by succinate-semialdehyde dehydrogenase / glutarate-semialdehyde dehydrogenase: SPAR_B01100.
* Nicotinate D-ribonucleotide <=> Nicotinate. Nicotinate D-ribonucleotide + Diphosphate + ADP + Orthophosphate <=> Nicotinate + 5-Phospho-alpha-D-ribose 1-diphosphate + ATP + H2O + H+ (R01724, EC 6.3.4.21). Catalysed by nicotinate phosphoribosyltransferase: SPAR_O03320.
* Nicotinate D-ribonucleotide => Nicotinate D-ribonucleoside. Nicotinate D-ribonucleotide + H2O <=> Nicotinate D-ribonucleoside + Orthophosphate (R03346, EC 3.1.3.-). Catalysed by IMP and pyridine-specific 5'-nucleotidase: SPAR_O02840; pyrimidine and pyridine-specific 5'-nucleotidase: SPAR_G00370.
* Nicotinate D-ribonucleoside <=> Nicotinate. Nicotinate D-ribonucleoside + Orthophosphate <=> Nicotinate + alpha-D-Ribose 1-phosphate + H+ (R02295, EC 2.4.2.1). Catalysed by purine-nucleoside phosphorylase: SPAR_L02410.
* Nicotinate D-ribonucleoside => Nicotinate D-ribonucleotide. Nicotinate D-ribonucleotide + ADP <=> Nicotinate D-ribonucleoside + ATP (R03347, EC 2.7.1.173). Catalysed by nicotinamide/nicotinate riboside kinase: SPAR_N01860.
* Nicotinate D-ribonucleoside => Nicotinate. Nicotinate D-ribonucleoside + H2O <=> Nicotinate + D-Ribose (R10046, EC 3.2.2.3). Catalysed by uridine nucleosidase: SPAR_D05890.
* Deamino-NAD+ => Nicotinate D-ribonucleotide. Deamino-NAD+ + H2O <=> AMP + Nicotinate D-ribonucleotide (R03004, EC 3.6.1.22). Catalysed by NAD+ diphosphatase: SPAR_G01740.
* Nicotinamide => Nicotinate. Nicotinamide + H2O <=> Nicotinate + Ammonia (R01268, EC 3.5.1.19). Catalysed by nicotinamidase: SPAR_G01990.
* NAD+ => Nicotinamide D-ribonucleotide. NAD+ + H2O <=> AMP + Nicotinamide D-ribonucleotide (R00103, EC 3.6.1.22). Catalysed by NAD+ diphosphatase: SPAR_G01740.
* Nicotinamide D-ribonucleotide <=> NAD+. ATP + Nicotinamide D-ribonucleotide <=> Diphosphate + NAD+ (R00137, EC 2.7.7.1, 2.7.7.18). Catalysed by nicotinamide mononucleotide adenylyltransferase: SPAR_G02420, SPAR_L03450; nicotinamide-nucleotide adenylyltransferase: SPAR_C00220.
* NAD+ => NADP+. ATP + NAD+ <=> ADP + NADP+ (R00104, EC 2.7.1.23). Catalysed by NAD+ kinase: SPAR_J02310.
* NAD+ => Nicotinamide. NAD+ + Histone N6-acetyl-L-lysine + H2O <=> Nicotinamide + Histone-L-lysine + O-Acetyl-ADP-ribose + H+ (R10633, EC 2.3.1.286). Catalysed by NAD-dependent protein deacetylase SIR2: SPAR_D01910, SPAR_D03970, SPAR_O00840, SPAR_O01700, SPAR_P02480.
* NAD+ => Nicotinamide. NAD+ + Protein N6-acetyl-L-lysine + H2O <=> Nicotinamide + Protein lysine + O-Acetyl-ADP-ribose + H+ (R10634, EC 2.3.1.286). Catalysed by NAD-dependent protein deacetylase SIR2: SPAR_D01910, SPAR_D03970, SPAR_O00840, SPAR_O01700, SPAR_P02480.
* Nicotinamide D-ribonucleotide => Nicotinamide-beta-riboside. Nicotinamide D-ribonucleotide + H2O <=> Nicotinamide-beta-riboside + Orthophosphate (R02323, EC 3.1.3.-). Catalysed by IMP and pyridine-specific 5'-nucleotidase: SPAR_O02840; pyrimidine and pyridine-specific 5'-nucleotidase: SPAR_G00370.
* Nicotinamide-beta-riboside => Nicotinamide. Nicotinamide-beta-riboside + H2O <=> Nicotinamide + D-Ribose (R01273, EC 3.2.2.3). Catalysed by uridine nucleosidase: SPAR_D05890.
* Nicotinamide-beta-riboside <=> Nicotinamide. Nicotinamide-beta-riboside + Orthophosphate <=> Nicotinamide + alpha-D-Ribose 1-phosphate (R02294, EC 2.4.2.1). Catalysed by purine-nucleoside phosphorylase: SPAR_L02410.
* Nicotinamide-beta-riboside => Nicotinamide D-ribonucleotide. ATP + Nicotinamide-beta-riboside <=> ADP + Nicotinamide D-ribonucleotide (R02324, EC 2.7.1.22). Catalysed by nicotinamide/nicotinate riboside kinase: SPAR_N01860.

The pathway described above: Nicotinate and nicotinamide metabolism - Saccharomyces paradoxus
KEGG pathway spao00760
Class: Metabolism > Metabolism of cofactors and vitamins

## Modules complete in this genome
* NAD biosynthesis, tryptophan => quinolinate => NAD (M00912)
